Organism: Zea mays
Source: MapMan bin assignment (PLAZA 5.0)

Component (1):
LOC103645815

GTPase component (2):
- LOC103645758 (HBS1-like protein)
- LOC103642014 (HBS1-like protein)

MapMan bin: Protein biosynthesis > mRNA quality control > NGD No-Go Decay > DOM34-HBS1 aberrant mRNA detection complex
Identifier: 17.3.3.1
Parent bin: Protein biosynthesis > mRNA quality control > NGD No-Go Decay
Child terms with annotated genes: Protein biosynthesis > mRNA quality control > NGD No-Go Decay > DOM34-HBS1 aberrant mRNA detection complex > component DOM34/LML1 (1); Protein biosynthesis > mRNA quality control > NGD No-Go Decay > DOM34-HBS1 aberrant mRNA detection complex > GTPase component HBS1/SPL33/SKI7 (2)
